IMP biosynthesis via salvage pathway in Pseudopedobacter saltans DSM 12145

Class: Purine metabolism. Proteins placed by automatic annotation (unreviewed entries).

Sub-pathway: IMP from hypoxanthine
Step 1 of 1: hypoxanthine phosphoribosyltransferase (EC 2.4.2.8). Genes: Pedsa_3015 (F0S9K1)
  GMP + diphosphate = guanine + 5-phospho-alpha-D-ribose 1-diphosphate [RHEA:25424]
  IMP + diphosphate = hypoxanthine + 5-phospho-alpha-D-ribose 1-diphosphate [RHEA:17973]
